# Vancomycin resistance - Ectopseudomonas chengduensis
KEGG pathway pche01502
Organism: Ectopseudomonas chengduensis (Prokaryotes > Bacteria > other Gammaproteobacteria > Ectopseudomonas)
Derived from the reference map by orthology, which does not show that the pathway is active here.
Class: Human Diseases > Drug resistance: antimicrobial

Vancomycin (VCM) is a glycopeptide antibiotic agent that inhibits the synthesis of peptidolgycan in the production of bacterial cell walls. It is active in most Gram-positive bacteria and acts by binding to the D-Ala-D-Ala C-terminus of pentapeptide, thus blocking the addition of subunits to the peptidoglycan backbone. The resistance to VCM was first described among enterococci in the late 1980s in Europe. Subsequently, vancomycin-resistant enteococci (VRE) have been observed in many countries. The genes encoding resistance are carried on plasmids that can tranfer themselves from cell to cell and on tranponsons that can jump from plamids to the chromosome. Up to now, at least six resistance operon types are characterized, namely VanA, VanB, VanC, VanD, VanE and VanG. The VanA and VanB operons are detected on plasmids or in the chromosome, whereas the rest are found in the chromosome. In addition, Streptomyces, which is non-pathogenic, non-glycopeptide-producing actinomycete, also shows high-level resistance to VCM. In Streptomyces, novel genes (vanK and vanJ) are characterized with no counterparts found in the resistance clusters of pathogenic bacteria. The expression of vancomycin resistance pathway is induced by the VanS-VanR two component system, and D-Ala-D-Lac or D-Ala-D-Ser dipsipeptides are formed in place of D-Ala-D-Ala dipeptide. Thus, VCM cannot bind to pentadepsipeptide[D-Lac] or pentadepsipeptide[D-Ser]. The D-Ala-D-Lac variation shows high levels of resistance to VCM, especially in VanA type, wheras the D-Ala-D-Ser variation shows low levels of resistance. The modified pepidoglycan can interact with cross-linking enzymes (PBPs), thus cell wall is successfully formed.

Genes
* QYM18_12460: D-alanine--D-alanine ligase [K01921; EC 6.3.2.4]
* alr (QYM18_08965): alanine racemase [K01775; EC 5.1.1.1]
* alr (QYM18_10900): alanine racemase [K01775; EC 5.1.1.1]
* murF (QYM18_12430): UDP-N-acetylmuramoyl-tripeptide--D-alanyl-D-alanine ligase [K01929; EC 6.3.2.10]
* mraY (QYM18_12435): phospho-N-acetylmuramoyl-pentapeptide-transferase [K01000; EC 2.7.8.13]
* murG (QYM18_12450): undecaprenyldiphospho-muramoylpentapeptide beta-N-acetylglucosaminyltransferase [K02563; EC 2.4.1.227]
